A KEGG organism pathway
Organism: Allobosea vestrisii (Prokaryotes > Bacteria > Alphaproteobacteria > Allobosea)
Genes are placed on KEGG's reference pathway by orthology. The organism may not use every step.

## Genes
  QO058_14620: Ku protein [K10979]
  QO058_16085: Ku protein [K10979]
  QO058_27995: Ku protein [K10979]
  QO058_28000: Ku protein [K10979]
  ligD (QO058_14070): non-homologous end-joining DNA ligase [K01971; EC 6.5.1.1]
  ligD (QO058_14610): DNA ligase D [K01971; EC 6.5.1.1]
  ligD (QO058_16090): DNA ligase D [K01971; EC 6.5.1.1]

The pathway described above: Non-homologous end-joining - Allobosea vestrisii
KEGG pathway bves03450
Class: Genetic Information Processing > Replication and repair

Nonhomologous end joining (NHEJ) eliminates DNA double-strand breaks (DSBs) by direct ligation. NHEJ involves binding of the KU heterodimer to double-stranded DNA ends, recruitment of DNA-PKcs (MRX complex in yeast), processing of ends, and recruitment of the DNA ligase IV (LIG4)-XRCC4 complex, which brings about ligation. A recent study shows that bacteria accomplish NHEJ using just two proteins (Ku and DNA ligase), whereas eukaryotes require many factors. NHEJ repairs DSBs at all stages of the cell cycle, bringing about the ligation of two DNA DSBs without the need for sequence homology, and so is error-prone.
